Exchange and demand reactions in Buchnera aphidicola Diuraphis noxia
Subsystem of EMBL GEMs Buchnera aphidicola Diuraphis noxia, a genome-scale metabolic model of Buchnera aphidicola Diuraphis noxia. It holds 204 reactions.

Boundary reactions, extracellular space, both ways: D-Glucose; H2O; 2',3'-Cyclic AMP; 2',3'-Cyclic CMP; 2',3'-Cyclic GMP; 2',3'-Cyclic UMP; Meso-2,6-Diaminoheptanedioate; H+; 3,4-Dihydroxyphenylacetaldehyde; L-Leucine; 3'-AMP; 3'-cmp; 3'-GMP; L-alanine-D-glutamate-meso-2,6-diaminoheptanedioate; 3'-UMP; 4-Hydroxyphenylacetaldehyde; L-Alanine; 4-Hydroxy-L-threonine; Chloride; L-alanine-D-glutamate-meso-2,6-diaminoheptanedioate-D-alanine; 5-Methylthio-D-ribose; L-Arabinose; 4-Aminobutanoate; Acetaldehyde; N-Acetyl-D-galactosamine 1-phosphate; N-Acetyl-D-galactosamine; N-Acetyl-D-glucosamine 1-phosphate; N-Acetyl-D-glucosamine; Acetate; Choline; Phosphate; O-Acetyl-L-serine; Ammonium; Adenine; Agmatine; Aminoimidazole-riboside; 2-Oxoglutarate; L-Malate; D-Alanyl-D-alanine; L-Asparagine; D-Alanine; L-Glutamine; Glycine; L-Serine; L-Threonine; L-Arginine; Cys-Gly; N-Acetyl-D-glucosamine(anhydrous)N-Acetylmuramic acid; Fe3+; L-Lysine; Ornithine; L-Aspartate; L-Phenylalanine; Potassium; L-Proline; Beta-Alanine; Methanol; Butyrate (n-C4:0); Benzoate; Calcium; N,N'-diacetylchitobiose; Citrate; Magnesium; Mn2+; Co2+; Zinc; Succinate; Formate; CO2; Coenzyme A; Cytosine; Cu2+; Cu+; Hydrogen cyanide; O2; L-Glutamate; Cytidine; Deoxyinosine; 2-Dehydro-3-deoxy-D-gluconate; DGMP; Deoxyguanosine; Dihydroxyacetone; 2-3-dihydroxybenzoylserine trimer-Fe-III; DIMP; D-Lactate; Dimethyl sulfide; Dimethyl sulfoxide; Dopamine; D-Galacturonate; Ethanolamine; Ethanesulfonate; Ethanol; H2; D-Fructose 6-phosphate; Formaldehyde; Fe2+; Enterochelin; Folate; D-Fructose; D-Fructuronate; L-Fucose; Fumarate; D-Glucose 1-phosphate; Sn-Glycero-3-phosphocholine; Sn-Glycero-3-phosphoethanolamine; Glycerophosphoglycerol; Sn-Glycero-3-phospho-1-inositol; Glycerophosphoserine; D-Glucose 6-phosphate; Alpha-D-Galactose 1-phosphate; D-Galactose; Beta D-Galactose; D-Galactarate; Galactitol; GDP; Reduced glutathione; D-Gluconate; D-Glucarate; D-Glucuronate 1-phosphate; D-Glucuronate; Glycerol 3-phosphate; D-Glyceraldehyde; Glycine betaine; Glycerol 2-phosphate; (R)-Glycerate; Glycolate; Glycerol; GMP; Guanosine; Hydrogen peroxide; GTP; Hydrogen sulfide; 3-hydroxycinnamic acid; L-Histidine; 3-(3-hydroxy-phenyl)propionate; Hypoxanthine; Hexanoate (n-C6:0); L-Idonate; L-Isoleucine; Indole; Myo-Inositol; Lactose; L-Lactate; Melibiose; L-Methionine; D-Mannitol; Nitrous oxide; Nicotinate; NMN; Nitrite.
Boundary reactions, extracellular space, both ways: UMP; N Ribosylnicotinamide C11H15N2O5; Nitrate; Nitric oxide; Oxaloacetate; Orotate; Phenylacetaldehyde; Phthiocerol dimycocerosate A (Mtb); (R)-Pantothenate; Propanal; Propionate (n-C3:0); Phenylpropanoate; L-Prolinylglycine; Putrescine; Pyridoxal; Pyruvate; Quinate; UDPglucose; Sulfate; L-Tryptophan; L-Tyrosine; L-Valine; Alpha-D-Ribose 5-phosphate; Raffinose; Spermidine; Thiocyanate; UDPgalactose; Urea; D-Ribose; Shikimate; Sulfite; Sulfur; Sucrose; D-tartrate; L-tartrate; Tetrathionate; Thiamin; Thymidine; L-Threonine O-3-phosphate; Trimethylamine; Trimethylamine N-oxide; Trehalose; Thiosulfate; Tyramine; Phosphotyrosine; UDP-N-acetyl-D-glucosamine; UDP-D-glucuronate; Xanthine; Xanthosine 5'-phosphate; Xanthosine.
Boundary reactions, cytosol, leaves the system: 5'-deoxyribose; 4-hydroxy-5-methyl-3(2H)-furanone; Lipoate (protein bound); Siroheme.